A KEGG organism pathway
Organism: Eubacterium callanderi (Prokaryotes > Bacteria > Clostridia > Eubacterium)
Derived from the reference map by orthology, which does not show that the pathway is active here.

## Reaction sequence 1
(1) Oxaloacetate + Acetyl-CoA <=> Citrate. Citrate + CoA <=> Acetyl-CoA + H2O + Oxaloacetate (R00351, EC 2.3.3.1, 2.3.3.5). Catalysed by citrate synthase: ELI_2243.
(2) Citrate <=> Isocitrate. Citrate <=> cis-Aconitate + H2O (R01325, EC 4.2.1.3). Catalysed by aconitate hydratase: ELI_3864. Then: Isocitrate <=> cis-Aconitate + H2O (R01900, EC 4.2.1.3). Catalysed by aconitate hydratase: ELI_3864. Alternatively: Citrate <=> Isocitrate (R01324, EC 4.2.1.3). Catalysed by aconitate hydratase: ELI_3864.
(3) Isocitrate <=> 2-Oxoglutarate. Isocitrate + NAD+ <=> 2-Oxoglutarate + CO2 + NADH + H+ (R00709, EC 1.1.1.41). Catalysed by isocitrate dehydrogenase (NAD+): ELI_1525.

## Reaction sequence 2 (genes listed for only part of it)
(1) Pyruvate + Thiamin diphosphate => 2-(alpha-Hydroxyethyl)thiamine diphosphate. Reaction R00014. No gene is listed for this step.
(2) 2-(alpha-Hydroxyethyl)thiamine diphosphate + Enzyme N6-(lipoyl)lysine => [Dihydrolipoyllysine-residue acetyltransferase] S-acetyldihydrolipoyllysine + Thiamin diphosphate. Reaction R03270. No gene is listed for this step.
(3) [Dihydrolipoyllysine-residue acetyltransferase] S-acetyldihydrolipoyllysine <=> Acetyl-CoA + Enzyme N6-(dihydrolipoyl)lysine. Acetyl-CoA + Enzyme N6-(dihydrolipoyl)lysine <=> CoA + [Dihydrolipoyllysine-residue acetyltransferase] S-acetyldihydrolipoyllysine (R02569, EC 2.3.1.12). Catalysed by pyruvate dehydrogenase E2 component (dihydrolipoyllysine-residue acetyltransferase): ELI_1124.
Alternative to steps 1-3: Pyruvate => Acetyl-CoA. Pyruvate + CoA + NAD+ <=> Acetyl-CoA + CO2 + NADH + H+ (R00209, EC 1.2.1.104). Catalysed by dihydrolipoyl dehydrogenase: ELI_0377, ELI_1125; pyruvate dehydrogenase E2 component (dihydrolipoyllysine-residue acetyltransferase): ELI_1124. Alternatively: 2 Reduced ferredoxin + Acetyl-CoA + CO2 + 2 H+ <=> 2 Oxidized ferredoxin + Pyruvate + CoA (R01196, EC 1.2.7.1, 1.2.7.11). Catalysed by pyruvate ferredoxin oxidoreductase alpha subunit: ELI_0279, ELI_2788; pyruvate ferredoxin oxidoreductase beta subunit: ELI_0280, ELI_2787; pyruvate ferredoxin oxidoreductase delta subunit: ELI_0278, ELI_2789; pyruvate ferredoxin oxidoreductase gamma subunit: ELI_0277, ELI_2790; 2-oxoglutarate/2-oxoacid ferredoxin oxidoreductase subunit alpha: ELI_0791, ELI_3455; 2-oxoglutarate/2-oxoacid ferredoxin oxidoreductase subunit beta: ELI_0790, ELI_3454; pyruvate-ferredoxin/flavodoxin oxidoreductase: ELI_1527. Alternatively: Pyruvate + CoA + Oxidized flavodoxin <=> Acetyl-CoA + CO2 + Reduced flavodoxin (R10866, EC 1.2.8.1). Catalysed by pyruvate-ferredoxin/flavodoxin oxidoreductase: ELI_1527.
(4) Enzyme N6-(dihydrolipoyl)lysine <=> Enzyme N6-(lipoyl)lysine. Enzyme N6-(dihydrolipoyl)lysine + NAD+ <=> Enzyme N6-(lipoyl)lysine + NADH + H+ (R07618, EC 1.8.1.4). Catalysed by dihydrolipoyl dehydrogenase: ELI_0377, ELI_1125.

## Reaction sequence 3 (genes listed for only part of it)
(1) Acetyl-CoA + Oxaloacetate <=> Citrate. Reaction R00351 (ELI_2243), as in step 1 of reaction sequence 1.
(2) Citrate <=> Isocitrate. Reaction R01325 (ELI_3864), as in step 2 of reaction sequence 1. Then: Reaction R01900 (ELI_3864), as in step 2 of reaction sequence 1. Alternatively: Reaction R01324 (ELI_3864), as in step 2 of reaction sequence 1.
(3) Isocitrate <=> 2-Oxoglutarate. Reaction R00709 (ELI_1525), as in step 3 of reaction sequence 1.
(4) 2-Oxoglutarate + Enzyme N6-(lipoyl)lysine => [Dihydrolipoyllysine-residue succinyltransferase] S-succinyldihydrolipoyllysine. Reaction R00621 then R03316 or R01700. No gene is listed for this step.
(5) [Dihydrolipoyllysine-residue succinyltransferase] S-succinyldihydrolipoyllysine <=> Succinyl-CoA + Enzyme N6-(dihydrolipoyl)lysine. Reaction R02570. No gene is listed for this step.
(6) Enzyme N6-(dihydrolipoyl)lysine <=> Enzyme N6-(lipoyl)lysine. Reaction R07618 (ELI_0377, ELI_1125), as in step 4 of reaction sequence 2.
Alternative to steps 4-5: 2-Oxoglutarate <=> Succinyl-CoA. 2 Reduced ferredoxin + Succinyl-CoA + CO2 + 2 H+ <=> 2 Oxidized ferredoxin + 2-Oxoglutarate + CoA (R01197, EC 1.2.7.11, 1.2.7.3). Catalysed by 2-oxoglutarate/2-oxoacid ferredoxin oxidoreductase subunit alpha: ELI_0791, ELI_3455; 2-oxoglutarate/2-oxoacid ferredoxin oxidoreductase subunit beta: ELI_0790, ELI_3454; 2-oxoglutarate ferredoxin oxidoreductase subunit delta: ELI_3456; 2-oxoglutarate ferredoxin oxidoreductase subunit gamma: ELI_3453.
(7) Succinyl-CoA <=> Succinate. Reaction R00405 or R00432 or R00727 or R10343. No gene is listed for this step.
(8) Succinate <=> Fumarate. Reaction R02164. No gene is listed for this step.
(9) Fumarate <=> (S)-Malate. (S)-Malate <=> Fumarate + H2O (R01082, EC 4.2.1.2). Catalysed by fumarate hydratase subunit alpha: ELI_1697; fumarate hydratase subunit beta: ELI_1698.
(10) (S)-Malate => Oxaloacetate. Reaction R00342 or R00361. No gene is listed for this step.

## Further reactions
Pyruvate => Oxaloacetate. ATP + Pyruvate + HCO3- <=> ADP + Orthophosphate + Oxaloacetate (R00344, EC 6.4.1.1). Catalysed by pyruvate carboxylase: ELI_0723.

## Compounds on the reference map, across all species
Pyruvate; Acetyl-CoA; 2-Oxoglutarate; Oxaloacetate; Succinate; Thiamin diphosphate; Phosphoenolpyruvate; Succinyl-CoA; Fumarate; (S)-Malate; Citrate; Isocitrate; cis-Aconitate; 2-(alpha-Hydroxyethyl)thiamine diphosphate; Oxalosuccinate; 3-Carboxy-1-hydroxypropyl-ThPP; Enzyme N6-(lipoyl)lysine; Enzyme N6-(dihydrolipoyl)lysine; [Dihydrolipoyllysine-residue succinyltransferase] S-succinyldihydrolipoyllysine; [Dihydrolipoyllysine-residue acetyltransferase] S-acetyldihydrolipoyllysine

Name of this pathway: Citrate cycle (TCA cycle) - Eubacterium callanderi
KEGG pathway elm00020
Class: Metabolism > Carbohydrate metabolism

The citrate cycle (TCA cycle, Krebs cycle) is an important aerobic pathway for the final steps of the oxidation of carbohydrates and fatty acids. The cycle starts with acetyl-CoA, the activated form of acetate, derived from glycolysis and pyruvate oxidation for carbohydrates and from beta oxidation of fatty acids. The two-carbon acetyl group in acetyl-CoA is transferred to the four-carbon compound of oxaloacetate to form the six-carbon compound of citrate. In a series of reactions two carbons in citrate are oxidized to CO2 and the reaction pathway supplies NADH for use in the oxidative phosphorylation and other metabolic processes. The pathway also supplies important precursor metabolites including 2-oxoglutarate. At the end of the cycle the remaining four-carbon part is transformed back to oxaloacetate. According to the genome sequence data, many organisms seem to lack genes for the full cycle, but contain genes for specific segments.

## Modules complete in this genome
Citrate cycle, first carbon oxidation, oxaloacetate => 2-oxoglutarate (M00010)
Pyruvate oxidation, pyruvate => acetyl-CoA (M00307)

## Related pathways
Glycolysis / Gluconeogenesis; Ascorbate and aldarate metabolism; Fatty acid biosynthesis; Fatty acid degradation; Oxidative phosphorylation; Arginine biosynthesis; Alanine, aspartate and glutamate metabolism; Valine, leucine and isoleucine degradation; Tyrosine metabolism; D-Amino acid metabolism; Glyoxylate and dicarboxylate metabolism
